# Nutrient uptake > phosphorus assimilation > phosphate signalling > transcription factor (PHR1)

Organism: Cucumis sativus L.
Source: MapMan bin assignment (PLAZA 5.0)

Genes assigned to this bin (3):
- CsaV3_3G028240
- CsaV3_1G045130
- CsaV3_3G010950

Identifier: 25.3.1.1
Parent bin: Nutrient uptake > phosphorus assimilation > phosphate signalling
